Cell cycle organisation > DNA replication > initiation > MCM8-9 auxiliary complex > component MCM9
Saccharum spontaneum, MapMan bin assignment (PLAZA 5.0)

Identifier: 13.2.2.2.2
Parent bin: Cell cycle organisation > DNA replication > initiation > MCM8-9 auxiliary complex

Genes assigned to this bin (1):
- Sspon.08G0022060-1B
